Galactose metabolism in Enterococcus phoeniculicola ATCC BAA-412

Class: Carbohydrate metabolism. Proteins placed by automatic annotation (unreviewed entries).

Member: galactokinase (EC 2.7.1.6). Genes: galK (UC3_00624, R3WIF9)
  alpha-D-galactose + ATP = alpha-D-galactose 1-phosphate + ADP + H(+) [RHEA:13553]
Member: UDP-glucose--hexose-1-phosphate uridylyltransferase (EC 2.7.7.12). Genes: galT (UC3_00626, R3U2L9)
  alpha-D-galactose 1-phosphate + UDP-alpha-D-glucose = alpha-D-glucose 1-phosphate + UDP-alpha-D-galactose [RHEA:13989]
Member: UDP-glucose 4-epimerase (EC 5.1.3.2). Genes: UC3_00625 (R3WJJ5)
  UDP-alpha-D-glucose = UDP-alpha-D-galactose [RHEA:22168]
